XMP biosynthesis via de novo pathway in Microbispora triticiradicis

Class: Purine metabolism. Proteins placed by automatic annotation (unreviewed entries).

Sub-pathway: XMP from IMP
Step 1 of 1: IMP dehydrogenase (EC 1.1.1.205). Genes: guaB (FED44_10035, A0A5R8ZBQ0)
  IMP + NAD(+) + H2O = XMP + NADH + H(+) [RHEA:11708]
